NAD Metabolism in Fibrisoma limi BUZ 3
Subsystem of EMBL GEMs Fibrisoma limi BUZ 3, a genome-scale metabolic model of Fibrisoma limi BUZ 3. It holds 5 reactions and 3 genes.
The model file names no subsystems; reactions are grouped by the subsystem or pathway that their identifiers have in BiGG, VMH, KEGG or MetaCyc, so a group may be only a fragment of its pathway.

1. Nicotinamide ribonucleotide phosphohydrolase (NMNHYD), EC 3.1.3.5
   H2O + NMN -> Phosphate + N Ribosylnicotinamide C11H15N2O5  (cytosol)
   Genes: WP_009282143.1 or WP_009284488.1

2. Purine nucleoside phosphorylase (PNP), EC 2.4.2.1
   Phosphate + N Ribosylnicotinamide C11H15N2O5 <-> H+ + Nicotinamide + Alpha-D-Ribose 1-phosphate  (cytosol)
   Genes: WP_009281292.1

3. Nucleotide phosphatase (NP1), EC 2.4.2.1
   H+ + Nicotinate + Alpha-D-Ribose 1-phosphate -> Phosphate + Nicotinate D-ribonucleoside  (cytosol)
   Genes: WP_009281292.1

4. Nicotinate D-ribonucleotide synthase (ATP) (NICRNS), EC 2.7.1.173
   ATP + Nicotinate D-ribonucleoside -> ADP + H+ + Nicotinate D-ribonucleotide  (cytosol)
   Genes: WP_009284488.1

5. 5'-nucleotidase (NT5C), EC 3.1.3.5
   H2O + Nicotinate D-ribonucleotide -> Phosphate + Nicotinate D-ribonucleoside  (cytosol)
   Genes: WP_009282143.1